UMP biosynthesis via de novo pathway in Pedobacter caeni

Class: Pyrimidine metabolism. Proteins placed by automatic annotation (unreviewed entries).

Sub-pathway: (S)-dihydroorotate from bicarbonate
Step 1 of 3: carbamoyl-phosphate synthase (glutamine-hydrolyzing) (EC 6.3.5.5); glutaminase (EC 3.5.1.2). Genes: carA (SAMN04488522_103593, A0A1M5ECK1)
  hydrogencarbonate + L-glutamine + 2 ATP + H2O = carbamoyl phosphate + L-glutamate + 2 ADP + phosphate + 2 H(+) [RHEA:18633]
  L-glutamine + H2O = L-glutamate + NH4(+) [RHEA:15889]
Step 2 of 3: aspartate carbamoyltransferase (EC 2.1.3.2). Genes: pyrB (SAMN04488522_104928, A0A1M5I1P7)
  carbamoyl phosphate + L-aspartate = N-carbamoyl-L-aspartate + phosphate + H(+) [RHEA:20013]

Sub-pathway: orotate from (S)-dihydroorotate (quinone route)
Step 1 of 1: dihydroorotate dehydrogenase (quinone) (EC 1.3.5.2). Genes: pyrD (SAMN04488522_104774, A0A1M5HRB4)
  (S)-dihydroorotate + a quinone = orotate + a quinol [RHEA:30187]

Sub-pathway: UMP from orotate
Step 1 of 2: orotate phosphoribosyltransferase (EC 2.4.2.10). Genes: pyrE (SAMN04488522_104453, A0A1M5H0T8)
  orotidine 5'-phosphate + diphosphate = orotate + 5-phospho-alpha-D-ribose 1-diphosphate [RHEA:10380]
Step 2 of 2: orotidine-5'-phosphate decarboxylase (EC 4.1.1.23). Genes: SAMN04488522_102825 (A0A1M5ANX2)
  orotidine 5'-phosphate + H(+) = UMP + CO2 [RHEA:11596]
